One subsystem of EMBL GEMs Streptococcus ratti FA 1 DSM 20564, a genome-scale metabolic model of Streptococcus ratti FA 1 DSM 20564: 10 reactions and 12 genes.
The model file names no subsystems; reactions are grouped by the subsystem or pathway that their identifiers have in BiGG, VMH, KEGG or MetaCyc, so a group may be only a fragment of its pathway.

1. Phosphoribosylpyrophosphate synthetase, EC 2.7.6.1
   ATP + Alpha-D-Ribose 5-phosphate <-> AMP + H+ + 5-Phospho-alpha-D-ribose 1-diphosphate  (cytosol)
   Genes: WP_003087001.1

2. ATP phosphoribosyltransferase, EC 2.4.2.17
   ATP + 5-Phospho-alpha-D-ribose 1-diphosphate -> Diphosphate + 1-(5-Phosphoribosyl)-ATP  (cytosol)
   Genes: WP_003087671.1

3. Phosphoribosyl-ATP pyrophosphatase, EC 3.6.1.31
   H2O + 1-(5-Phosphoribosyl)-ATP -> H+ + Diphosphate + 1-(5-Phosphoribosyl)-AMP  (cytosol)
   Genes: WP_003087683.1

4. Phosphoribosyl-AMP cyclohydrolase, EC 3.5.4.19
   H2O + 1-(5-Phosphoribosyl)-AMP -> 1-(5-Phosphoribosyl)-5-[(5-phosphoribosylamino)methylideneamino]imidazole-4-carboxamide  (cytosol)
   Genes: WP_003087682.1

5. 1-(5-phosphoribosyl)-5-[(5-phosphoribosylamino)methylideneamino)imidazole-4-carboxamide isomerase, EC 5.3.1.16
   1-(5-Phosphoribosyl)-5-[(5-phosphoribosylamino)methylideneamino]imidazole-4-carboxamide <-> 5-[(5-phospho-1-deoxyribulos-1-ylamino)methylideneamino]-1-(5-phosphoribosyl)imidazole-4-carboxamide  (cytosol)
   Genes: WP_003087680.1

6. Imidazole-glycerol-3-phosphate synthase, EC 4.1.3.-
   L-Glutamine + 5-[(5-phospho-1-deoxyribulos-1-ylamino)methylideneamino]-1-(5-phosphoribosyl)imidazole-4-carboxamide -> 5-Amino-1-(5-Phospho-D-ribosyl)imidazole-4-carboxamide + D-erythro-1-(Imidazol-4-yl)glycerol 3-phosphate + L-Glutamate + H+  (cytosol)
   Genes: WP_003087681.1 or (WP_003087679.1 and WP_003087681.1)

7. Imidazoleglycerol-phosphate dehydratase, EC 4.2.1.19
   D-erythro-1-(Imidazol-4-yl)glycerol 3-phosphate -> H2O + 3-(Imidazol-4-yl)-2-oxopropyl phosphate  (cytosol)
   Genes: WP_003087677.1 or WP_003089173.1

8. Histidinol-phosphate transaminase, EC 2.6.1.9
   L-Glutamate + 3-(Imidazol-4-yl)-2-oxopropyl phosphate -> 2-Oxoglutarate + L-Histidinol phosphate  (cytosol)
   Genes: WP_003087667.1

9. Histidinol-phosphatase, EC 3.1.3.15
   H2O + L-Histidinol phosphate -> L-Histidinol + Phosphate  (cytosol)
   Genes: WP_003088845.1 or WP_003089173.1

10. Histidinol dehydrogenase, EC 1.1.1.23
   H2O + L-Histidinol + 2 NAD+ -> 3 H+ + L-Histidine + 2 NADH  (cytosol)
   Genes: WP_003087673.1

Subsystem: Histidine metabolism